Organism: Aspergillus aculeatus ATCC 16872. Proteins placed by automatic annotation (unreviewed entries).

Sub-pathway: phosphatidylglycerol from CDP-diacylglycerol
Step 1 of 2: CDP-diacylglycerol--glycerol-3-phosphate 1-phosphatidyltransferase (EC 2.7.8.5). Genes: ASPACDRAFT_81024 (A0A1L9WKV6)
  a CDP-1,2-diacyl-sn-glycerol + sn-glycerol 3-phosphate = a 1,2-diacyl-sn-glycero-3-phospho-(1'-sn-glycero-3'-phosphate) + CMP + H(+) [RHEA:12593]

Pathway: phosphatidylglycerol biosynthesis (phospholipid metabolism) in Aspergillus aculeatus ATCC 16872.
